Organism: Glycine max
Source: MapMan bin assignment (PLAZA 5.0)

Genes assigned to this bin (22):
- Glyma.04G056067
- Glyma.04G056133
- Glyma.05G117400
- Glyma.05G206700
- Glyma.16G088300
- HMA8 (chloroplast copper-translocating HMA8 P-ATPase)
- LOC100775934 (putative inactive cadmium/zinc-transporting ATPase HMA3)
- LOC100776309 (probable cadmium/zinc-transporting ATPase HMA1, chloroplastic)
- LOC100777857 (copper-transporting ATPase PAA1, chloroplastic)
- LOC100778219 (copper-transporting ATPase RAN1)
- LOC100789164 (probable copper-transporting ATPase HMA5)
- LOC100791624 (probable copper-transporting ATPase HMA5)
- LOC100793894 (copper-transporting ATPase HMA4)
- LOC100798164 (copper-transporting ATPase RAN1)
- LOC100798969 (copper-transporting ATPase RAN1)
- LOC100804960 (copper-transporting ATPase RAN1)
- LOC100810141 (probable copper-transporting ATPase HMA5)
- LOC100815324 (cadmium/zinc-transporting ATPase HMA2)
- LOC100816893 (probable copper-transporting ATPase HMA5)
- LOC100817431 (probable copper-transporting ATPase HMA5)
- LOC100817567 (cadmium/zinc-transporting ATPase HMA3)
- SOYCTA (putative cadmium-transporting ATPase)

MapMan bin: Solute transport > primary active transport > P-type ATPase superfamily > P1 family > P1B-type heavy metal cation-transporting ATPase (HMA)
Identifier: 24.1.2.1.1
Parent bin: Solute transport > primary active transport > P-type ATPase superfamily > P1 family
